Pathway: Quorum sensing - Planktothrix agardhii
KEGG pathway pagh02024
Organism: Planktothrix agardhii (Prokaryotes > Bacteria > Cyanobacteriota > Planktothrix)
Derived from the reference map by orthology, which does not show that the pathway is active here.
Only part of this genome's gene assignments is listed here.
Class: Cellular Processes > Cellular community - prokaryotes

Quorum sensing (QS) is a regulatory system that allows bacteria to share information about cell density and adjust gene expression accordingly. All QS bacteria produce and release chemical signal molecules called autoinducers (AIs) that increase in concentration as a function of cell density. The most commonly studied AIs belong to one of the following three categories: acylated homoserine lactones, also referred to as AI-1, used by Gram-negative bacteria; peptide signals, used by Gram-positive bacteria; and AI-2, used by both Gram-negative and Gram-positive bacteria. QS can be divided into at least 4 steps: production of AIs by the bacterial cell; release of AIs, either actively or passively, into the surrounding environment; recognition of AIs by specific receptors; and leading to changes in gene regulation once they exceed a threshold concentration. The processes controlled by QS include virulence, competence, conjugation, antibiotic production, motility, sporulation, and biofilm formation.

Genes
* trpE (NIES204_36980): anthranilate synthetase component I [K01657; EC 4.1.3.27]
* NIES204_14550: glutamine amidotransferase of anthranilate synthase [K01658; EC 4.1.3.27]
* fadD (NIES204_05540): putative long-chain-fatty-acid--CoA ligase [K01897; EC 6.2.1.3]
* NIES204_21140: branched-chain amino acid ABC transporter, ATP-binding protein [K01995]
* NIES204_21150: amino acid transport system ATP-binding protein [K01996]
* NIES204_21120: inner-membrane translocator [K01997]
* NIES204_21130: inner-membrane translocator [K01998]
* NIES204_31010: extracellular ligand-binding receptor [K01999]
* secA (NIES204_08710): preprotein translocase SecA subunit [K03070; EC 7.4.2.8]
* secE (NIES204_13270): preprotein translocase subunit SecE [K03073]
* secY (NIES204_18550): preprotein translocase subunit SecY [K03076]
* ffh (NIES204_33590): signal recognition particle protein [K03106; EC 3.6.5.4]
* ftsY (NIES204_01760): fused signal recognition particle receptor [K03110]
* NIES204_38930: hypothetical protein [K06998; EC 5.3.3.17]
* NIES204_21680: CRP/FNR family transcriptional regulator [K10914]
* ribD (NIES204_08740): riboflavin biosynthesis protein RibD [K11752; EC 3.5.4.26, 1.1.1.193]
* NIES204_36510: protease [K14645; EC 3.4.21.-]
* NIES204_36270: putative glycosyl transferase [K18101; EC 2.4.1.-]
* NIES204_25110: hypothetical protein [K20276]
* NIES204_28940: hypothetical protein [K20276]
